Organism: Acinetobacter baumannii AB0057. Proteins placed by automatic annotation (unreviewed entries).

Sub-pathway: protein N(6)-(lipoyl)lysine from octanoyl-[acyl-carrier-protein]
Step 1 of 2: lipoyl(octanoyl) transferase (EC 2.3.1.181). Genes: lipB (AB57_3139, A0A7U4DGY5)
  octanoyl-[ACP] + L-lysyl-[protein] = N(6)-octanoyl-L-lysyl-[protein] + holo-[ACP] + H(+) [RHEA:17665]
Step 2 of 2: lipoyl synthase (EC 2.8.1.8). Genes: lipA (AB57_2763, A0A7U3Y8A1), lipA (AB57_1927, A0A7U4DGK1)
  [[Fe-S] cluster scaffold protein carrying a second [4Fe-4S](2+) cluster] + N(6)-octanoyl-L-lysyl-[protein] + 2 oxidized [2Fe-2S]-[ferredoxin] + 2 S-adenosyl-L-methionine + 4 H(+) = [[Fe-S] cluster scaffold protein] + N(6)-[(R)-dihydrolipoyl]-L-lysyl-[protein] + 4 Fe(3+) + 2 hydrogen sulfide + 2 5'-deoxyadenosine + 2 L-methionine + 2 reduced [2Fe-2S]-[ferredoxin] [RHEA:16585]

Pathway: protein lipoylation via endogenous pathway (protein modification) in Acinetobacter baumannii AB0057.
